A KEGG organism pathway
Organism: Gordonia mangrovi (Prokaryotes > Bacteria > Actinomycetota > Gordonia)
Genes are placed on KEGG's reference pathway by orthology. The organism may not use every step.

Reaction sequence 1
Step 1: 3-Phospho-D-glycerate => 3-Phosphonooxypyruvate. 3-Phospho-D-glycerate + NAD+ <=> 3-Phosphonooxypyruvate + NADH + H+ (R01513, EC 1.1.1.95). Catalysed by D-3-phosphoglycerate dehydrogenase / 2-oxoglutarate reductase: serA (NWF22_01145).
Step 2: 3-Phosphonooxypyruvate => O-Phospho-L-serine. O-Phospho-L-serine + 2-Oxoglutarate <=> 3-Phosphonooxypyruvate + L-Glutamate (R04173, EC 2.6.1.52). Catalysed by phosphoserine aminotransferase: serC (NWF22_17035).
Step 3: O-Phospho-L-serine => L-Serine. O-Phospho-L-serine + H2O <=> L-Serine + Orthophosphate (R00582, EC 3.1.3.3). Catalysed by phosphoserine phosphatase: serB (NWF22_01395).

Reaction sequence 2 (genes listed for only part of it)
Step 1: D-Ribulose 5-phosphate + Formaldehyde => D-arabino-Hex-3-ulose 6-phosphate. Reaction R05338. No gene is listed for this step.
Step 2: D-arabino-Hex-3-ulose 6-phosphate => D-Fructose 6-phosphate. Reaction R05339. No gene is listed for this step.
Step 3: D-Fructose 6-phosphate => D-Fructose 1,6-bisphosphate. ATP + D-Fructose 6-phosphate <=> ADP + D-Fructose 1,6-bisphosphate (R00756, EC 2.7.1.11). Catalysed by 6-phosphofructokinase 2: NWF22_00040; ATP-dependent phosphofructokinase / diphosphate-dependent phosphofructokinase: NWF22_01220.
Step 4: D-Fructose 1,6-bisphosphate <=> D-Glyceraldehyde 3-phosphate. D-Fructose 1,6-bisphosphate <=> Glycerone phosphate + D-Glyceraldehyde 3-phosphate (R01068, EC 4.1.2.13). Catalysed by fructose-bisphosphate aldolase, class II: fbaA (NWF22_06770); fructose-bisphosphate aldolase / 2-amino-3,7-dideoxy-D-threo-hept-6-ulosonate synthase: NWF22_16005.

Further reactions
  Glycine => L-Serine. 5,10-Methylenetetrahydrofolate + Glycine + H2O <=> Tetrahydrofolate + L-Serine (R00945, EC 2.1.2.1). Catalysed by glycine hydroxymethyltransferase: NWF22_18645, NWF22_19620.
  2-Phospho-D-glycerate <=> Phosphoenolpyruvate. 2-Phospho-D-glycerate <=> Phosphoenolpyruvate + H2O (R00658, EC 4.2.1.11). Catalysed by enolase 1/2/3: eno (NWF22_18200).
  Phosphoenolpyruvate => Oxaloacetate. Orthophosphate + Oxaloacetate <=> H2O + Phosphoenolpyruvate + CO2 (R00345, EC 4.1.1.31). Catalysed by phosphoenolpyruvate carboxylase: ppc (NWF22_21955).
  Oxaloacetate => (S)-Malate. (S)-Malate + NAD+ <=> Oxaloacetate + NADH + H+ (R00342, EC 1.1.1.37). Catalysed by malate dehydrogenase: NWF22_23460.
  Acetate <=> Acetyl phosphate. ATP + Acetate <=> ADP + Acetyl phosphate (R00315, EC 2.7.2.1). Catalysed by acetate kinase: NWF22_07895.
  Acetyl phosphate <=> Acetyl-CoA. Acetyl-CoA + Orthophosphate <=> CoA + Acetyl phosphate (R00230, EC 2.3.1.8). Catalysed by phosphate acetyltransferase: pta (NWF22_07900).
  Acetate <=> Acetyl-CoA. ATP + Acetate + CoA <=> AMP + Diphosphate + Acetyl-CoA (R00235, EC 6.2.1.1). Catalysed by acetyl-CoA synthetase: acs (NWF22_08195), NWF22_08780, acsA (NWF22_21465).
  5-Amino-6-(1-D-ribitylamino)uracil => 5-Amino-5-(4-hydroxybenzyl)-6-(D-ribitylimino)-5,6-dihydrouracil. 5-Amino-6-(1-D-ribitylamino)uracil + L-Tyrosine + S-Adenosyl-L-methionine <=> 5-Amino-5-(4-hydroxybenzyl)-6-(D-ribitylimino)-5,6-dihydrouracil + Iminoglycine + L-Methionine + 5'-Deoxyadenosine (R12161, EC 2.5.1.147). Catalysed by FO synthase: cofG (NWF22_01595).
  5-Amino-5-(4-hydroxybenzyl)-6-(D-ribitylimino)-5,6-dihydrouracil => 7,8-Didemethyl-8-hydroxy-5-deazariboflavin. 5-Amino-5-(4-hydroxybenzyl)-6-(D-ribitylimino)-5,6-dihydrouracil + S-Adenosyl-L-methionine <=> 7,8-Didemethyl-8-hydroxy-5-deazariboflavin + Ammonia + L-Methionine + 5'-Deoxyadenosine (R12162, EC 4.3.1.32). Catalysed by FO synthase: cofG.
  (2S)-Lactyl-2-diphospho-5'-guanosine + 7,8-Didemethyl-8-hydroxy-5-deazariboflavin => Coenzyme F420-0. 7,8-Didemethyl-8-hydroxy-5-deazariboflavin + (2S)-Lactyl-2-diphospho-5'-guanosine <=> Coenzyme F420-0 + GMP (R09398, EC 2.7.8.28). Catalysed by LPPG:FO 2-phospho-L-lactate transferase: cofD (NWF22_01500).
  Coenzyme F420-0 => Coenzyme F420-1. Coenzyme F420-0 + GTP + L-Glutamate <=> Coenzyme F420-1 + GDP + Orthophosphate (R09399, EC 6.3.2.31). Catalysed by dehydro coenzyme F420 reductase / coenzyme F420-0:L-glutamate ligase / coenzyme F420-1:gamma-L-glutamate ligase: NWF22_01505.
  Coenzyme F420-1 => Coenzyme F420. Coenzyme F420-1 + GTP + L-Glutamate <=> Coenzyme F420 + GDP + Orthophosphate (R09400, EC 6.3.2.34). Catalysed by dehydro coenzyme F420 reductase / coenzyme F420-0:L-glutamate ligase / coenzyme F420-1:gamma-L-glutamate ligase: NWF22_01505.
  (2R)-3-Sulfolactate => 3-Sulfopyruvate. (2R)-3-Sulfolactate + NAD+ <=> 3-Sulfopyruvate + NADH + H+ (R07136, EC 1.1.1.37). Catalysed by malate dehydrogenase: NWF22_23460.
  D-Fructose 1,6-bisphosphate => D-Fructose 6-phosphate. D-Fructose 1,6-bisphosphate + H2O <=> D-Fructose 6-phosphate + Orthophosphate (R00762, EC 3.1.3.11). Catalysed by fructose-1,6-bisphosphatase II: glpX (NWF22_18685).
  L-Serine => 5,10-Methylenetetrahydromethanopterin. L-Serine + 5,6,7,8-Tetrahydromethanopterin <=> 5,10-Methylenetetrahydromethanopterin + Glycine + H2O (R09099, EC 2.1.2.1). Catalysed by glycine hydroxymethyltransferase: NWF22_18645, NWF22_19620.
  2-Phospho-D-glycerate <=> 3-Phospho-D-glycerate (R01518, EC 5.4.2.11). Catalysed by 2,3-bisphosphoglycerate-dependent phosphoglycerate mutase: NWF22_05820.
  Enolpyruvoyl-2-diphospho-5'-guanosine + 7,8-Didemethyl-8-hydroxy-5-deazariboflavin => Dehydro coenzyme F420-0. Enolpyruvoyl-2-diphospho-5'-guanosine + 7,8-Didemethyl-8-hydroxy-5-deazariboflavin <=> GMP + Dehydro coenzyme F420-0 (R12648, EC 2.7.8.28). Catalysed by LPPG:FO 2-phospho-L-lactate transferase: cofD.
  Dehydro coenzyme F420-0 => Coenzyme F420-0. Coenzyme F420-0 + FMN <=> Dehydro coenzyme F420-0 + Reduced FMN (R12720, EC 1.3.8.17). Catalysed by dehydro coenzyme F420 reductase / coenzyme F420-0:L-glutamate ligase / coenzyme F420-1:gamma-L-glutamate ligase: NWF22_01505.
  Pyruvate => Phosphoenolpyruvate. ATP + Pyruvate + H2O <=> AMP + Phosphoenolpyruvate + Orthophosphate (R00199, EC 2.7.9.2). Catalysed by pyruvate, water dikinase: ppsA (NWF22_00025), ppsA (NWF22_23575).
  Formaldehyde => Formate + Methanol. 2 Formaldehyde + H2O <=> Formate + Methanol (R00614, EC 1.2.98.1). Catalysed by formaldehyde dismutase / methanol dehydrogenase: mdo (NWF22_19715).
  S-(Hydroxymethyl)glutathione => S-Formylglutathione. S-(Hydroxymethyl)glutathione + NAD+ <=> S-Formylglutathione + NADH + H+ (R06983, EC 1.1.1.284). Catalysed by S-(hydroxymethyl)glutathione dehydrogenase / alcohol dehydrogenase: NWF22_00655.
  Methylamine => N-Methyl-L-glutamate. Methylamine + L-Glutamate <=> Ammonia + N-Methyl-L-glutamate (R01586, EC 2.1.1.21). Catalysed by methylamine---glutamate N-methyltransferase subunit A: NWF22_12145; methylamine---glutamate N-methyltransferase subunit B: NWF22_12150; methylamine---glutamate N-methyltransferase subunit C: NWF22_12155.
  Dimethylamine => Methylamine. Dimethylamine + H2O + Electron-transferring flavoprotein <=> Methylamine + Formaldehyde + Reduced electron-transferring flavoprotein (R01588, EC 1.5.8.1). Catalysed by dimethylamine/trimethylamine dehydrogenase: NWF22_14920.
  Trimethylamine => Dimethylamine. Trimethylamine + H2O + Electron-transferring flavoprotein <=> Dimethylamine + Formaldehyde + Reduced electron-transferring flavoprotein (R02511, EC 1.5.8.2). Catalysed by dimethylamine/trimethylamine dehydrogenase: NWF22_14920.

Name of this pathway: Methane metabolism - Gordonia mangrovi
KEGG pathway gmg00680
Class: Metabolism > Energy metabolism

Methane is metabolized principally by methanotrophs and methanogens in the global carbon cycle. Methanotrophs consume methane as the only source of carbon, while methanogens produce methane as a metabolic byproduct. Methylotrophs, which are microorganisms that can obtain energy for growth by oxidizing one-carbon compounds, such as methanol and methane, are situated between methanotrophs and methanogens. Methanogens can obtain energy for growth by converting a limited number of substrates to methane under anaerobic conditions. Three types of methanogenic pathways are known: CO2 to methane, methanol to methane, and acetate to methane. Methanogens use 2-mercaptoethanesulfonate (CoM; coenzyme M) as the terminal methyl carrier in methanogenesis and have four enzymes for CoM biosynthesis. Coenzyme B-Coenzyme M heterodisulfide reductase (Hdr), requiring for the final reaction steps of methanogenic pathway, is divided into two types: cytoplasmic HdrABC in most methanogens and membrane-bound HdrED in Methanosarcina species. In methanotrophs and methyltrophs methane is oxidized to form formaldehyde, which is at the diverging point for further oxidation to CO2 for energy source and assimilation for biosynthesis. There are three pathways that convert formaldehyde to C2 or C3 compounds: serine pathway, ribulose monophosphate pathway, and xylulose monophosphate pathway. The first two pathways are found in prokaryotes and the third is found in yeast. As a special case of methylotrophs, various amines can be used as carbon sources in trimethylamine metabolism.

Modules complete in this genome
  Serine biosynthesis, glycerate-3P => serine (M00020)
